# Chlorocyclohexane and chlorobenzene degradation - Microcystis aeruginosa
KEGG pathway mar00361
Organism: Microcystis aeruginosa (Prokaryotes > Bacteria > Cyanobacteriota > Microcystis)
Derived from the reference map by orthology, which does not show that the pathway is active here.
Class: Metabolism > Xenobiotics biodegradation and metabolism

Reactions
* 2,5-Dichloro-carboxymethylenebut-2-en-4-olide => 2,5-Dichloro-4-oxohex-2-enedioate. 2,5-Dichloro-carboxymethylenebut-2-en-4-olide + H2O <=> 2,5-Dichloro-4-oxohex-2-enedioate (R06835, EC 3.1.1.45). Catalysed by carboxymethylenebutenolidase: MAE_06360.
* Chloroacetic acid => Glycolate. Chloroacetic acid + H2O <=> Glycolate + Hydrochloric acid (R05287, EC 3.8.1.3). Catalysed by haloacetate dehalogenase: MAE_40040.
* cis-2-Chloro-4-carboxymethylenebut-2-en-1,4-olide => 2-Chloromaleylacetate. cis-2-Chloro-4-carboxymethylenebut-2-en-1,4-olide + H2O <=> 2-Chloromaleylacetate (R05511, EC 3.1.1.45). Catalysed by carboxymethylenebutenolidase: MAE_06360.
* trans-4-Carboxymethylenebut-2-en-4-olide => 2-Maleylacetate. trans-4-Carboxymethylenebut-2-en-4-olide + H2O <=> 2-Maleylacetate (R06838, EC 3.1.1.45). Catalysed by carboxymethylenebutenolidase: MAE_06360.
* cis-4-Carboxymethylenebut-2-en-4-olide => 2-Maleylacetate. cis-4-Carboxymethylenebut-2-en-4-olide + H2O <=> 2-Maleylacetate (R03893, EC 3.1.1.45). Catalysed by carboxymethylenebutenolidase: MAE_06360.
* Protoanemonin => cis-Acetylacrylate. Protoanemonin + H2O <=> cis-Acetylacrylate (R05510, EC 3.1.1.45). Catalysed by carboxymethylenebutenolidase: MAE_06360.
* 2,3,5-Trichlorodienelactone => 2,3,5-Trichloromaleylacetate. 2,3,5-Trichlorodienelactone + H2O <=> 2,3,5-Trichloromaleylacetate (R09136, EC 3.1.1.45). Catalysed by carboxymethylenebutenolidase: MAE_06360.
